Threonine biosynthesis in Flavonifractor plautii YL31

Genome GCF_001688625.2 (Clostridia); 1 of 3 orthologous groups present.

- ThrC, Threonine synthase (COG0498; EC 4.2.3.1): A4U99_RS00215 (WP_065533721.1, 412 aa), A4U99_RS09190 (WP_065534693.1, 495 aa)
Not found in this genome: ThrB (COG0083), SrkA (COG2334)
